Organism: Anaerobacillus isosaccharinicus NB2006, genome GCF_001866075.3 (Bacilli); 8 of 12 orthologous groups of one pathway present.

- RlmH, 23S rRNA pseudoU1915 N3-methylase RlmH (COG1576; EC 2.1.1.177): AWH56_RS06905 (WP_071315385.1, 159 aa)
- RlmK, 23S rRNA G2069 N7-methylase RlmK or C1962 C5-methylase RlmI (COG1092; EC 2.1.1.264): AWH56_RS08195 (WP_071315305.1, 263 aa), AWH56_RS23990 (WP_182080788.1, 394 aa)
- RlmL, 23S rRNA G2445 N2-methylase RlmL (COG0116; EC 2.1.1.173): AWH56_RS19420 (WP_071318800.1, 378 aa)
- RlmN, 23S rRNA A2503 and tRNA A37 adenine C2-methylase RlmN (COG0820; EC 2.1.1.192): AWH56_RS10105 (WP_071318756.1, 351 aa), AWH56_RS17035 (WP_071318695.1, 355 aa)
- RlhA, 23S rRNA C2501 and tRNA U34 5'-hydroxylation protein RlhA/YrrN/YrrO (COG0826): AWH56_RS00845 (WP_071317477.1, 423 aa), AWH56_RS00850 (WP_071317483.1, 309 aa), AWH56_RS23955 (WP_182080800.1, 822 aa)
- RluA, 23S rRNA- or tRNA-specific pseudouridine synthase RluA (COG0564; EC 5.4.99.28;EC 5.4.99.29): AWH56_RS15785 (WP_071318512.1, 302 aa), AWH56_RS16910 (WP_071316523.1, 307 aa)
- MrnC, 23S rRNA maturation mini-RNase III (COG1939; EC 3.1.26.-): AWH56_RS07900 (WP_071315448.1, 142 aa)
- YhaM, 23S rRNA maturation 3'-5' exoribonuclease YhaM (COG3481): AWH56_RS01325 (WP_071315941.1, 314 aa), AWH56_RS08715 (WP_071318966.1, 332 aa), AWH56_RS14140 (WP_071317269.1, 315 aa), AWH56_RS23755 (WP_071316218.1, 321 aa)
Not found in this genome: RlmE (COG0293), RlmF (COG3129), RlmJ (COG2961), RlmM (COG2933)

Pathway or system: 23S rRNA modification.
